Organism: Anthoceros agrestis
Source: MapMan bin assignment (PLAZA 5.0)

Genes assigned to this bin (22):
AagrBONN_evm.TU.Sc2ySwM_117.1892 AagrBONN_evm.TU.Sc2ySwM_117.228 AagrBONN_evm.TU.Sc2ySwM_228.1487 AagrBONN_evm.TU.Sc2ySwM_228.1488 AagrBONN_evm.TU.Sc2ySwM_228.5063 AagrBONN_evm.TU.Sc2ySwM_228.5064 AagrBONN_evm.TU.Sc2ySwM_228.5103 AagrBONN_evm.TU.Sc2ySwM_228.5104 AagrBONN_evm.TU.Sc2ySwM_228.5105 AagrBONN_evm.TU.Sc2ySwM_228.563 AagrBONN_evm.TU.Sc2ySwM_228.645 AagrBONN_evm.TU.Sc2ySwM_228.649 AagrBONN_evm.TU.Sc2ySwM_228.677 AagrBONN_evm.TU.Sc2ySwM_344.1305 AagrBONN_evm.TU.Sc2ySwM_344.1416 AagrBONN_evm.TU.Sc2ySwM_344.1417 AagrBONN_evm.TU.Sc2ySwM_344.2464 AagrBONN_evm.TU.Sc2ySwM_344.2810 AagrBONN_evm.TU.Sc2ySwM_344.687 AagrBONN_evm.TU.Sc2ySwM_362.2652 AagrBONN_evm.TU.Sc2ySwM_362.2653 AagrBONN_evm.TU.Sc2ySwM_369.565

MapMan bin: Cell wall organisation > pectin > homogalacturonan > modification and degradation > pectin methylesterase
Identifier: 21.3.1.2.1
Parent bin: Cell wall organisation > pectin > homogalacturonan > modification and degradation
